Organism: Chondromyces crocatus. Proteins placed by automatic annotation (unreviewed entries).

Member: glutathione gamma-glutamate hydrolase (EC 3.4.19.13); gamma-glutamyltransferase (EC 2.3.2.2). Genes: CMC5_006130 (A0A0K1E723)
  an S-substituted glutathione + H2O = an S-substituted L-cysteinylglycine + L-glutamate [RHEA:59468]
  glutathione + H2O = L-cysteinylglycine + L-glutamate [RHEA:28807]
  an N-terminal (5-L-glutamyl)-[peptide] + an alpha-amino acid = 5-L-glutamyl amino acid + an N-terminal L-alpha-aminoacyl-[peptide] [RHEA:23904]

Pathway: glutathione metabolism (sulfur metabolism) in Chondromyces crocatus.
